Organism: Evansella caseinilytica. Proteins placed by automatic annotation (unreviewed entries).

Sub-pathway: (R)-pantoate from 3-methyl-2-oxobutanoate
Step 1 of 2: 3-methyl-2-oxobutanoate hydroxymethyltransferase (EC 2.1.2.11). Genes: panB (SAMN05421736_10474, A0A1H3NID9)
  (6R)-5,10-methylene-5,6,7,8-tetrahydrofolate + 3-methyl-2-oxobutanoate + H2O = 2-dehydropantoate + (6S)-5,6,7,8-tetrahydrofolate [RHEA:11824]
Step 2 of 2: 2-dehydropantoate 2-reductase (EC 1.1.1.169). Genes: SAMN05421736_101161 (A0A1H3GG53), SAMN05421736_103242 (A0A1H3MK10), SAMN05421736_10753 (A0A1H3QV93)
  (R)-pantoate + NADP(+) = 2-dehydropantoate + NADPH + H(+) [RHEA:16233]

Sub-pathway: beta-alanine from L-aspartate
Step 1 of 1: aspartate 1-decarboxylase (EC 4.1.1.11). Genes: panD (SAMN05421736_10476, A0A1H3NH92)
  L-aspartate + H(+) = beta-alanine + CO2 [RHEA:19497]

Sub-pathway: (R)-pantothenate from (R)-pantoate and beta-alanine
Step 1 of 1: pantoate--beta-alanine ligase (AMP-forming) (EC 6.3.2.1). Genes: panC (SAMN05421736_10475, A0A1H3NIH1)
  (R)-pantoate + beta-alanine + ATP = (R)-pantothenate + AMP + diphosphate + H(+) [RHEA:10912]

Pathway: (R)-pantothenate biosynthesis (cofactor biosynthesis) in Evansella caseinilytica.
